Organism: Caballeronia insecticola. Proteins placed by automatic annotation (unreviewed entries).

Other members. Genes: BRPE64_BCDS07570 (R4WLF5), BRPE64_BCDS07580 (R4WLP5)

Pathway: methylamine degradation (one-carbon metabolism) in Caballeronia insecticola.
